One carbon pool by folate in unclassified Oscillibacter (metagenomic species pangenome msp_1378)
Subsystem of Gut microbiome atlas model msp_1378, a genome-scale metabolic model of unclassified Oscillibacter (metagenomic species pangenome msp_1378). It holds 9 reactions.
The model file names no subsystems; reactions are grouped by the subsystem or pathway that their identifiers have in BiGG, VMH, KEGG or MetaCyc, so a group may be only a fragment of its pathway.

- NADP + 5-10-Methylenetetrahydrofolate <=> NADPH + 5-10-Methenyltetrahydrofolate in the cytosol. 5,10-methylenetetrahydrofolate:NADP+ oxidoreductase (EC 1.5.1.5), no gene assigned.
- H2O + 5-10-Methenyltetrahydrofolate <=> H+ + 10-Formyltetrahydrofolate in the cytosol. 5,10-Methenyltetrahydrofolate 5-hydrolase(decyclizing) (EC 3.5.4.9, 6.3.4.3), no gene assigned.
- 10-Formyltetrahydrofolate + L-Methionyl-tRNA => H+ + Tetrahydrofolate + N-Formylmethionyl-tRNA in the cytosol. 10-Formyltetrahydrofolate:L-methionyl-tRNA N-formyltransferase (EC 2.1.2.9), no gene assigned.
- 2 NAD + Tetrahydrofolate <=> 2 NADH + 2 H+ + Folate in the cytosol. 5,6,7,8-Tetrahydrofolate:NAD+ oxidoreductase (EC 1.5.1.3), no gene assigned.
- H2O + 5-10-Methenyltetrahydrofolate <=> H+ + 5-Formyltetrahydrofolate in the cytosol. S-Aminomethyldihydrolipoylprotein:(6S)-tetrahydrofolate (EC 2.1.2.10), no gene assigned.
- L-Glutamate + 5-Formyltetrahydrofolate => H+ + Tetrahydrofolate + N-Formyl-L-glutamate in the cytosol. 5-Formyltetrahydrofolate:L-glutamate N-formiminotransferase (EC 2.1.2.5), no gene assigned.
- H2O + 5-10-Methenyltetrahydrofolate + GAR => 2 H+ + Tetrahydrofolate + N-Formyl-GAR in the cytosol. rxn03005 (EC 2.1.2.2), no gene assigned.
- 2 H+ + 5-Formiminotetrahydrofolate => NH3 + 5-10-Methenyltetrahydrofolate in the cytosol. 5-Formiminotetrahydrofolate ammonia-lyase (cyclizing) (EC 4.3.1.4), no gene assigned.
- NADH + H+ + 5-10-Methylenetetrahydrofolate => NAD + 5-Methyltetrahydrofolate in the cytosol. 5-methyltetrahydrofolate:NAD+ oxidoreductase (EC 1.5.1.20), no gene assigned.